Pyrimidine metabolism - Staphylococcus simulans
KEGG pathway ssif00240
Organism: Staphylococcus simulans (Prokaryotes > Bacteria > Bacilli > Staphylococcus)
Derived from the reference map by orthology, which does not show that the pathway is active here.
Class: Metabolism > Nucleotide metabolism

[Pyrimidine ribonucleotide biosynthesis, UMP => UDP/UTP,CDP/CTP (module M00052, complete in this genome)]
Step 1: UMP <=> UDP. ATP + UMP <=> ADP + UDP (R00158, EC 2.7.4.22). Catalysed by uridylate kinase: AL483_05490.
Step 2: UDP <=> UTP. ATP + UDP <=> ADP + UTP (R00156, EC 2.7.4.6). Catalysed by nucleoside-diphosphate kinase: AL483_04425.
Step 3: UTP => CTP. ATP + UTP + Ammonia <=> ADP + Orthophosphate + CTP (R00571, EC 6.3.4.2). Catalysed by CTP synthase: AL483_01725. Alternatively: ATP + UTP + L-Glutamine + H2O <=> ADP + Orthophosphate + CTP + L-Glutamate (R00573, EC 6.3.4.2). Catalysed by CTP synthase: AL483_01725.
Step 4: CTP <=> CDP. ATP + CDP <=> ADP + CTP (R00570, EC 2.7.4.6). Catalysed by nucleoside-diphosphate kinase: AL483_04425.

[Deoxyribonucleotide biosynthesis, ADP/GDP/CDP/UDP => dATP/dGTP/dCTP/dUTP (module M00053, complete in this genome)]
Step 1: ADP => dADP. dADP + Thioredoxin disulfide + H2O <=> Thioredoxin + ADP (R02017, EC 1.17.4.1). Catalysed by ribonucleoside-diphosphate reductase alpha chain: AL483_07940; ribonucleoside-diphosphate reductase beta chain: nrdF (AL483_07935).
Step 2: dADP => dATP. ATP + dADP <=> ADP + dATP (R01137, EC 2.7.4.6). Catalysed by nucleoside-diphosphate kinase: AL483_04425.
Step 3: New starting compound: GDP => dGDP. dGDP + Thioredoxin disulfide + H2O <=> GDP + Thioredoxin (R02019, EC 1.17.4.1). Catalysed by ribonucleoside-diphosphate reductase alpha chain: AL483_07940; ribonucleoside-diphosphate reductase beta chain: nrdF.
Step 4: dGDP => dGTP. ATP + dGDP <=> ADP + dGTP (R01857, EC 2.7.4.6). Catalysed by nucleoside-diphosphate kinase: AL483_04425.
Step 5: New starting compound: CDP => dCDP. dCDP + Thioredoxin disulfide + H2O <=> Thioredoxin + CDP (R02024, EC 1.17.4.1). Catalysed by ribonucleoside-diphosphate reductase alpha chain: AL483_07940; ribonucleoside-diphosphate reductase beta chain: nrdF.
Step 6: dCDP <=> dCTP. ATP + dCDP <=> ADP + dCTP (R02326, EC 2.7.4.6). Catalysed by nucleoside-diphosphate kinase: AL483_04425.
Step 7: New starting compound: UDP => dUDP. dUDP + Thioredoxin disulfide + H2O <=> Thioredoxin + UDP (R02018, EC 1.17.4.1). Catalysed by ribonucleoside-diphosphate reductase alpha chain: AL483_07940; ribonucleoside-diphosphate reductase beta chain: nrdF.
Step 8: dUDP <=> dUTP. ATP + dUDP <=> ADP + dUTP (R02331, EC 2.7.4.6). Catalysed by nucleoside-diphosphate kinase: AL483_04425.

[De novo pyrimidine biosynthesis, glutamine (+ PRPP) => UMP (module M00051, partly present)]
Step 1: L-Glutamine => Carbamoyl phosphate. 2 ATP + L-Glutamine + HCO3- + H2O <=> 2 ADP + Orthophosphate + L-Glutamate + Carbamoyl phosphate (R00575, EC 6.3.5.5). Catalysed by carbamoyl-phosphate synthase large subunit: AL483_05880; carbamoyl-phosphate synthase small subunit: AL483_05885.
Step 2: Carbamoyl phosphate => N-Carbamoyl-L-aspartate. Carbamoyl phosphate + L-Aspartate <=> Orthophosphate + N-Carbamoyl-L-aspartate (R01397, EC 2.1.3.2). Catalysed by aspartate carbamoyltransferase catalytic subunit: AL483_05895.
Step 3: N-Carbamoyl-L-aspartate <=> (S)-Dihydroorotate. (S)-Dihydroorotate + H2O <=> N-Carbamoyl-L-aspartate (R01993, EC 3.5.2.3). Catalysed by dihydroorotase: AL483_05890.
Step 4: (S)-Dihydroorotate <=> Orotate. (S)-Dihydroorotate + NAD+ <=> Orotate + H+ + NADH (R01869, EC 1.3.1.14). Catalysed by dihydroorotate dehydrogenase electron transfer subunit: AL483_05875; dihydroorotate dehydrogenase (NAD+) catalytic subunit: AL483_05870.
Step 5: Orotate + 5-Phospho-alpha-D-ribose 1-diphosphate <=> Orotidine 5'-phosphate. Orotidine 5'-phosphate + Diphosphate <=> Orotate + 5-Phospho-alpha-D-ribose 1-diphosphate (R01870, EC 2.4.2.10). Catalysed by orotate phosphoribosyltransferase: AL483_05860.
Step 6: Orotidine 5'-phosphate => UMP. Orotidine 5'-phosphate <=> UMP + CO2 (R00965, EC 4.1.1.23). Catalysed by orotidine-5'-phosphate decarboxylase: AL483_05865.

[Pyrimidine deoxyribonucleotide biosynthesis, UDP => dTTP (module M00938, partly present)]
Step 1: UDP => dUDP. Reaction R02018 (AL483_07940, nrdF), as in step 7 of module M00053.
Step 2: dUDP <=> dUTP. Reaction R02331 (AL483_04425), as in step 8 of module M00053.
Step 3: dUTP => dUMP. Reaction R02100. No gene is listed for this step.
Step 4: dUMP => dTMP. dUMP + 5,10-Methylenetetrahydrofolate <=> Dihydrofolate + dTMP (R02101, EC 2.1.1.45). Catalysed by thymidylate synthase: AL483_04580.
Step 5: dTMP => dTDP. ATP + dTMP <=> ADP + dTDP (R02094, EC 2.7.4.9). Catalysed by dTMP kinase: AL483_09315.
Step 6: dTDP <=> dTTP. ATP + dTDP <=> ADP + dTTP (R02093, EC 2.7.4.6). Catalysed by nucleoside-diphosphate kinase: AL483_04425.

[Further reactions]
Uracil => UMP. UMP + Diphosphate <=> Uracil + 5-Phospho-alpha-D-ribose 1-diphosphate (R00966, EC 2.4.2.9). Catalysed by uracil phosphoribosyltransferase: AL483_01800; pyrimidine operon attenuation protein / uracil phosphoribosyltransferase: AL483_05905.
Uridine => UMP. ATP + Uridine <=> ADP + UMP (R00964, EC 2.7.1.48). Catalysed by uridine kinase: AL483_03815.
Uridine => UMP. UTP + Uridine <=> UDP + UMP (R00967). Catalysed by uridine kinase: AL483_03815.
Uridine => UMP. GTP + Uridine <=> GDP + UMP (R00968, EC 2.7.1.48). Catalysed by uridine kinase: AL483_03815.
Uridine => UMP. ITP + Uridine <=> IDP + UMP (R00970). Catalysed by uridine kinase: AL483_03815.
Uridine <=> Uracil. Uridine + Orthophosphate <=> Uracil + alpha-D-Ribose 1-phosphate (R01876, EC 2.4.2.2). Catalysed by pyrimidine-nucleoside phosphorylase: deoA (AL483_12345).
Uridine => UMP. dGTP + Uridine <=> dGDP + UMP (R01880). Catalysed by uridine kinase: AL483_03815.
Uridine => UMP. dTTP + Uridine <=> dTDP + UMP (R02097). Catalysed by uridine kinase: AL483_03815.
Uridine => UMP. dCTP + Uridine <=> dCDP + UMP (R02327). Catalysed by uridine kinase: AL483_03815.
Uridine => UMP. dUTP + Uridine <=> dUDP + UMP (R02332). Catalysed by uridine kinase: AL483_03815.
dUMP => dUDP. ATP + dUMP <=> ADP + dUDP (R02098, EC 2.7.4.9). Catalysed by dTMP kinase: AL483_09315.
Deoxyuridine => dUMP. ATP + Deoxyuridine <=> ADP + dUMP (R02099, EC 2.7.1.21). Catalysed by thymidine kinase: AL483_01765.
Deoxyuridine <=> Uracil. Deoxyuridine + Orthophosphate <=> Uracil + 2-Deoxy-D-ribose 1-phosphate (R02484, EC 2.4.2.2). Catalysed by pyrimidine-nucleoside phosphorylase: deoA.
Thymidine => dTMP. ATP + Thymidine <=> ADP + dTMP (R01567, EC 2.7.1.21). Catalysed by thymidine kinase: AL483_01765.
Thymidine <=> Thymine + 2-Deoxy-D-ribose 1-phosphate. Thymidine + Orthophosphate <=> Thymine + 2-Deoxy-D-ribose 1-phosphate (R01570, EC 2.4.2.2). Catalysed by pyrimidine-nucleoside phosphorylase: deoA.
UTP => dUTP. UTP + Formate <=> dUTP + CO2 + H2O (R11635, EC 1.1.98.6). Catalysed by ribonucleoside-triphosphate reductase (formate): AL483_00595.
Cytosine => Uracil. Cytosine + H2O <=> Uracil + Ammonia (R00974, EC 3.5.4.1). Catalysed by cytosine/creatinine deaminase: AL483_10380.
Cytosine <=> Cytidine. Cytidine + Orthophosphate <=> Cytosine + alpha-D-Ribose 1-phosphate (R02296, EC 2.4.2.2). Catalysed by pyrimidine-nucleoside phosphorylase: deoA.
Cytidine => CMP. ATP + Cytidine <=> ADP + CMP (R00513, EC 2.7.1.48). Catalysed by uridine kinase: AL483_03815.
Cytidine => CMP. UTP + Cytidine <=> UDP + CMP (R00516). Catalysed by uridine kinase: AL483_03815.
CMP <=> CDP. ATP + CMP <=> ADP + CDP (R00512, EC 2.7.4.25). Catalysed by CMP/dCMP kinase: AL483_04385.
dCMP => dUMP. dCMP + H2O <=> dUMP + Ammonia (R01663, EC 3.5.4.12). Catalysed by dCMP deaminase: AL483_03875.
dCMP <=> dCDP. ATP + dCMP <=> ADP + dCDP (R01665, EC 2.7.4.25). Catalysed by CMP/dCMP kinase: AL483_04385.
2'-Deoxy-5-hydroxymethylcytidine-5'-diphosphate => 2'-Deoxy-5-hydroxymethylcytidine-5'-triphosphate. 2'-Deoxy-5-hydroxymethylcytidine-5'-diphosphate + ATP <=> 2'-Deoxy-5-hydroxymethylcytidine-5'-triphosphate + ADP (R00139, EC 2.7.4.6). Catalysed by nucleoside-diphosphate kinase: AL483_04425.
Deoxycytidine => Deoxyuridine. Deoxycytidine + H2O <=> Deoxyuridine + Ammonia (R02485, EC 3.5.4.5). Catalysed by cytidine deaminase: cdd (AL483_03980).
Cytidine => CMP. GTP + Cytidine <=> GDP + CMP (R00517, EC 2.7.1.48). Catalysed by uridine kinase: AL483_03815.
Cytidine => CMP. dATP + Cytidine <=> dADP + CMP (R01548). Catalysed by uridine kinase: AL483_03815.
Cytidine => Uridine. Cytidine + H2O <=> Uridine + Ammonia (R01878, EC 3.5.4.5). Catalysed by cytidine deaminase: cdd.
Cytidine => CMP. dGTP + Cytidine <=> dGDP + CMP (R02091). Catalysed by uridine kinase: AL483_03815.
Cytidine => CMP. dCTP + Cytidine <=> dCDP + CMP (R02371). Catalysed by uridine kinase: AL483_03815.
Cytidine => CMP. dUTP + Cytidine <=> dUDP + CMP (R02372). Catalysed by uridine kinase: AL483_03815.
CTP => dCTP. CTP + Formate <=> dCTP + CO2 + H2O (R11636, EC 1.1.98.6). Catalysed by ribonucleoside-triphosphate reductase (formate): AL483_00595.
5-Methylcytosine => Thymine. 5-Methylcytosine + H2O <=> Thymine + Ammonia (R01411, EC 3.5.4.1). Catalysed by cytosine/creatinine deaminase: AL483_10380.
2',3'-Cyclic UMP => 3'-UMP. 2',3'-Cyclic UMP + H2O <=> 3'-UMP (R03538, EC 3.1.4.16). Catalysed by 2',3'-cyclic-nucleotide 2'-phosphodiesterase / 3'-nucleotidase: AL483_08670; 2',3'-cyclic-nucleotide 2'-phosphodiesterase: AL483_05290.
3'-UMP => Uridine. 3'-UMP + H2O <=> Uridine + Orthophosphate (R01877, EC 3.1.3.6). Catalysed by 2',3'-cyclic-nucleotide 2'-phosphodiesterase / 3'-nucleotidase: AL483_08670.
2',3'-Cyclic CMP => 3'-CMP. 2',3'-Cyclic CMP + H2O <=> 3'-CMP (R03929, EC 3.1.4.16). Catalysed by 2',3'-cyclic-nucleotide 2'-phosphodiesterase / 3'-nucleotidase: AL483_08670; 2',3'-cyclic-nucleotide 2'-phosphodiesterase: AL483_05290.
3'-CMP => Cytidine. 3'-CMP + H2O <=> Cytidine + Orthophosphate (R02370, EC 3.1.3.6). Catalysed by 2',3'-cyclic-nucleotide 2'-phosphodiesterase / 3'-nucleotidase: AL483_08670.

[Modules complete in this genome]
Pyrimidine ribonucleotide biosynthesis, UMP => UDP/UTP,CDP/CTP (M00052)
Deoxyribonucleotide biosynthesis, ADP/GDP/CDP/UDP => dATP/dGTP/dCTP/dUTP (M00053)
